Cell wall organisation > sporopollenin > export
Acer truncatum, MapMan bin assignment (PLAZA 5.0)

Identifier: 21.8.2
Parent bin: Cell wall organisation > sporopollenin
Child terms with annotated genes: Cell wall organisation > sporopollenin > export > sporopollenin precursor exporter (2)

Cell wall organisation > sporopollenin > export > sporopollenin precursor exporter (2):
- Atru.chr2.3749
- Atru.chr2.3763
